Biotin biosynthesis in Pasteurella multocida sub multocida Pm70

Genome GCF_000006825.1 (Gammaproteobacteria); 6 of 8 orthologous groups present.

- UbiE, Ubiquinone/menaquinone biosynthesis C-methylase UbiE/MenG (COG2226): PM_RS03555 (WP_010906792.1, 238 aa), PM_RS06035 (WP_010907051.1, 251 aa), PM_RS06215 (WP_005723576.1, 251 aa), PM_RS06795 (WP_010907120.1, 270 aa), PM_RS08745 (WP_005718653.1, 268 aa), PM_RS09885 (WP_010907400.1, 251 aa)
- BioF, 7-keto-8-aminopelargonate synthetase (COG0156; EC 2.3.1.47): PM_RS09875 (WP_005724990.1, 387 aa)
- BioA, Adenosylmethionine-8-amino-7-oxononanoate aminotransferase (COG0161; EC 2.6.1.62): PM_RS09870 (WP_016533607.1, 433 aa)
- BioD, Dethiobiotin synthetase (COG0132; EC 6.3.3.3): PM_RS03315 (WP_010906770.1, 244 aa), PM_RS09890 (WP_005724996.1, 213 aa)
- BioB, Biotin synthase (COG0502; EC 2.8.1.6): PM_RS01955 (WP_005726062.1, 336 aa)
- BirA2, Biotin-protein ligase (COG0340; EC 6.3.4.15): PM_RS01515 (WP_010906570.1, 312 aa)
Not found in this genome: CypX (COG2124), BioW (COG1424)
